Proline degradation in Sedimentisphaera salicampi ST-PulAB-D4

Genome GCF_002117005.1 (Planctomycetota); 1 of 2 orthologous groups present.

- AdhE, Succinate-semialdehyde dehydrogenase (COG1012; EC 1.2.1.16): STSP1_RS02305 (WP_237141808.1, 854 aa)
Not found in this genome: PutA (COG0506)
